Organism: Trochodendron aralioides
Source: MapMan bin assignment (PLAZA 5.0)

Genes assigned to this bin (1):
- TAR636G0264

MapMan bin: DNA damage response > nucleotide excision repair (NER) > XPF-ERCC1 DNA repair endonuclease complex > endonuclease component XPF
Identifier: 14.6.4.1
Parent bin: DNA damage response > nucleotide excision repair (NER) > XPF-ERCC1 DNA repair endonuclease complex
